One subsystem of EMBL GEMs Bacillus horikoshii 20a, a genome-scale metabolic model of Bacillus horikoshii 20a: 19 reactions and 15 genes.
The model file names no subsystems; reactions are grouped by the subsystem or pathway that their identifiers have in BiGG, VMH, KEGG or MetaCyc, so a group may be only a fragment of its pathway.

reaction | equation | compartment | EC | gene rule | PMID
3-hydroxyisobutyryl-CoA hydrolase | H2O + (S)-3-Hydroxyisobutyryl-CoA -> CoA + H+ + 3-Hydroxy-2-methylpropanoate | cytosol | 3.1.2.4 | B4U37_RS09405 | -
Acetolactate synthase | H+ + 2 Pyruvate -> (S)-2-Acetolactate + CO2 | cytosol | 2.2.1.6 | ilvN and ilvB | -
Ketol-acid reductoisomerase (2,3-dihydroxy-3-methylbutanoate) | (R)-2,3-Dihydroxy-3-methylbutanoate + NADP+ <-> (S)-2-Acetolactate + H+ + NADPH | cytosol | 1.1.1.86 | ilvC | -
Acyl CoA dehydrogenase  isobutyryl CoA | O2 + 2 Isobutyryl-CoA -> 2 H2O + 2 2-Methylprop-2-enoyl-CoA | cytosol | 1.3.99.2 | B4U37_RS08815 or B4U37_RS15225 or B4U37_RS18605 | -
Dihydroxy-acid dehydratase (2,3-dihydroxy-3-methylbutanoate) | (R)-2,3-Dihydroxy-3-methylbutanoate -> 3-Methyl-2-oxobutanoate + H2O | cytosol | 4.2.1.9 | ilvD | -
2-isopropylmalate synthase | 3-Methyl-2-oxobutanoate + Acetyl-CoA + H2O -> 3-Carboxy-3-hydroxy-4-methylpentanoate + CoA + H+ | cytosol | 2.3.3.13 | B4U37_RS08670 | -
2-isopropylmalate hydratase | 2-Isopropylmaleate + H2O <-> 3-Carboxy-3-hydroxy-4-methylpentanoate | cytosol | 4.2.1.33 | leuC and leuD | -
Valine dehydrogenase | H2O + NAD+ + L-Valine <-> 3-Methyl-2-oxobutanoate + H+ + NADH + Ammonium | cytosol | 1.4.1.23, 1.4.1.9 | bcd | -
Valine transaminase | 2-Oxoglutarate + L-Valine <-> 3-Methyl-2-oxobutanoate + L-Glutamate | cytosol | 2.6.1.6 | ilvE | -
Isoleucine transaminase | 2-Oxoglutarate + L-Isoleucine <-> (S)-3-Methyl-2-oxopentanoate + L-Glutamate | cytosol | 2.6.1.42 | ilvE | -
Leucine transaminase | 2-Oxoglutarate + L-Leucine <-> 4-Methyl-2-oxopentanoate + L-Glutamate | cytosol | 2.6.1.67 | ilvE | -
L leucine dehydrogenase | H2O + L-Leucine + NAD+ <-> 4-Methyl-2-oxopentanoate + H+ + NADH + Ammonium | cytosol | 1.4.1.9 | bcd | -
3-isopropylmalate dehydrogenase | 3-Carboxy-2-hydroxy-4-methylpentanoate + NAD+ -> 3-Carboxy-4-methyl-2-oxopentanoate + H+ + NADH | cytosol | 1.1.1.85 | leuB | -
2-Oxo-4-methyl-3-carboxypentanoate decarboxylation | 3-Carboxy-4-methyl-2-oxopentanoate + H+ -> 4-Methyl-2-oxopentanoate + CO2 | cytosol | 1.1.1.85 | none (spontaneous) | -
3-isopropylmalate dehydratase | 3-Carboxy-2-hydroxy-4-methylpentanoate <-> 2-Isopropylmaleate + H2O | cytosol | 4.2.1.33 | leuC and leuD | -
L-threonine deaminase | L-Threonine -> 2-Oxobutanoate + Ammonium | cytosol | 4.3.1.19 | ilvA | -
2-aceto-2-hydroxybutanoate synthase | 2-Oxobutanoate + H+ + Pyruvate -> (S)-2-Aceto-2-hydroxybutanoate + CO2 | cytosol | 2.2.1.6 | ilvN and ilvB | -
Ketol-acid reductoisomerase (2-Acetolactate) | (S)-2-Aceto-2-hydroxybutanoate + H+ + NADPH <-> (R)-2,3-Dihydroxy-3-methylpentanoate + NADP+ | cytosol | 1.1.1.86 | ilvC | -
Dihydroxy-acid dehydratase (2,3-dihydroxy-3-methylpentanoate) | (R)-2,3-Dihydroxy-3-methylpentanoate -> (S)-3-Methyl-2-oxopentanoate + H2O | cytosol | 4.2.1.9 | ilvD | -

Genes: B4U37_RS09405, ilvN, ilvB, B4U37_RS08815, B4U37_RS15225, B4U37_RS18605, ilvD, ilvE, leuB, leuC, leuD, B4U37_RS08670, ilvC, bcd, ilvA

Subsystem: Valine, leucine, and isoleucine metabolism